One subsystem of Path2Models BMID000000140991, a genome-scale metabolic model of Schistosoma mansoni: 4 reactions and 4 genes.
The model assigns no subsystems; reactions are grouped by the KEGG pathway of their KEGG reaction, so a group may be only a fragment of its pathway. Arrows are two-way because the pipeline did not curate directions.

- H2O + 4-Glutathionyl cyclophosphamide <-> Aldophosphamide + glutathione in the intracellular. 4-glutathionyl cyclophosphamide hydrolase (EC 2.5.1.18), encoded by Smp_024010 or Smp_055210 or Smp_102070.
- H(+) + NADH(2-) + Aldophosphamide <-> Alcophosphamide + NAD(+) in the intracellular. alcophosphamide:NAD+ oxidoreductase (EC 1.1.1.1), encoded by Smp_044440.
- H(+) + NADH(2-) + 3-Carbamoyl-2-phenylpropionaldehyde <-> 2-Phenyl-1,3-propanediol monocarbamate + NAD(+) in the intracellular. 2-phenyl-1,3-propanediol monocarbamate:NAD+ oxidoreductase (EC 1.1.1.1), encoded by Smp_044440.
- H(+) + NADH(2-) + 5-Phenyl-1,3-oxazinane-2,4-dione <-> 4-Hydroxy-5-phenyltetrahydro-1,3-oxazin-2-one + NAD(+) in the intracellular. 4-hydroxy-5-phenyltetrahydro-1,3-oxazin-2-one:NAD+ oxidoreductase (EC 1.1.1.1), encoded by Smp_044440.

Subsystem: Drug metabolism - cytochrome P450